MapMan bin: Lipid metabolism > glycerolipid biosynthesis > triacylglycerol > acyl-CoA:diacylglycerol acyltransferase activities
Species: Oryza sativa Kitaake
Database: MapMan bin assignment (PLAZA 5.0)
Identifier: 5.2.3.1
Parent bin: Lipid metabolism > glycerolipid biosynthesis > triacylglycerol
Child terms with annotated genes: Lipid metabolism > glycerolipid biosynthesis > triacylglycerol > acyl-CoA:diacylglycerol acyltransferase activities > acyl-CoA:diacylglycerol acyltransferase (DGAT1) (2); Lipid metabolism > glycerolipid biosynthesis > triacylglycerol > acyl-CoA:diacylglycerol acyltransferase activities > acyl-CoA:diacylglycerol acyltransferase (DGAT2) (2); Lipid metabolism > glycerolipid biosynthesis > triacylglycerol > acyl-CoA:diacylglycerol acyltransferase activities > cytosolic acyl-CoA:diacylglycerol acyltransferase (DGAT3) (1)

Lipid metabolism > glycerolipid biosynthesis > triacylglycerol > acyl-CoA:diacylglycerol acyltransferase activities > acyl-CoA:diacylglycerol acyltransferase (DGAT1) (2):
- OsKitaake05g064900
- OsKitaake06g188300

Lipid metabolism > glycerolipid biosynthesis > triacylglycerol > acyl-CoA:diacylglycerol acyltransferase activities > acyl-CoA:diacylglycerol acyltransferase (DGAT2) (2):
OsKitaake02g308600, OsKitaake06g138900

Lipid metabolism > glycerolipid biosynthesis > triacylglycerol > acyl-CoA:diacylglycerol acyltransferase activities > cytosolic acyl-CoA:diacylglycerol acyltransferase (DGAT3) (1):
OsKitaake05g027500
